Organism: Akanthomyces lecanii RCEF 1005. Proteins placed by automatic annotation (unreviewed entries).

Sub-pathway: CO(2) and NH(3) from urea (urease route)
Step 1 of 1: urease (EC 3.5.1.5). Genes: LEL_00799 (A0A168K5K4), LEL_01200 (A0A168KGC8)
  urea + 2 H2O + H(+) = hydrogencarbonate + 2 NH4(+) [RHEA:20557]

Pathway: urea degradation (nitrogen metabolism) in Akanthomyces lecanii RCEF 1005.
